Organism: Rattus norvegicus (translated from human by orthology)

Regulation collected from pathway and interaction resources:
1. Signalling regulators without a cited paper, each activates [this gene product]: A0A0G2JZF4 [Cui2007, Wang]
2. A0A0G2JSI8 regulates transcription of [this gene product] [HTRIdb; PMID 20610535]
3. Esr1 induces transcription of [this gene product] [DoRothEA-A, HTRI, HTRIdb, PAZAR, DoRothEA confidence A; PMID 20034404]
4. Binding partners, no direction known: Mapk8ip1 [Cui2007, Wang]

Target: Pofut1
Identifier: Q6EV70
Protein name: GDP-fucose protein O-fucosyltransferase 1